(R)-pantothenate biosynthesis in Herbiconiux ginsengi

Class: Cofactor biosynthesis. Proteins placed by automatic annotation (unreviewed entries).

Sub-pathway: (R)-pantoate from 3-methyl-2-oxobutanoate
Step 1 of 2: 3-methyl-2-oxobutanoate hydroxymethyltransferase (EC 2.1.2.11). Genes: panB (SAMN05216554_1978, A0A1H3PMQ5)
  (6R)-5,10-methylene-5,6,7,8-tetrahydrofolate + 3-methyl-2-oxobutanoate + H2O = 2-dehydropantoate + (6S)-5,6,7,8-tetrahydrofolate [RHEA:11824]
Step 2 of 2: 2-dehydropantoate 2-reductase (EC 1.1.1.169). Genes: SAMN05216554_1757 (A0A1H3NBH0), SAMN05216554_2660 (A0A1H3QNU4)
  (R)-pantoate + NADP(+) = 2-dehydropantoate + NADPH + H(+) [RHEA:16233]

Sub-pathway: (R)-pantothenate from (R)-pantoate and beta-alanine
Step 1 of 1: pantoate--beta-alanine ligase (AMP-forming) (EC 6.3.2.1). Genes: panC (SAMN05216554_0519, A0A1H3KEN6)
  (R)-pantoate + beta-alanine + ATP = (R)-pantothenate + AMP + diphosphate + H(+) [RHEA:10912]
